A KEGG organism pathway
Organism: Providencia alcalifaciens (Prokaryotes > Bacteria > Enterobacteria > Providencia)
Derived from the reference map by orthology, which does not show that the pathway is active here.

Reactions
* L-Leucine <=> 4-Methyl-2-oxopentanoate. L-Leucine + 2-Oxoglutarate <=> 4-Methyl-2-oxopentanoate + L-Glutamate (R01090, EC 2.6.1.42). Catalysed by branched-chain amino acid aminotransferase: CO695_05665.
* Enzyme N6-(dihydrolipoyl)lysine => Enzyme N6-(lipoyl)lysine. Enzyme N6-(dihydrolipoyl)lysine + NAD+ <=> Enzyme N6-(lipoyl)lysine + NADH + H+ (R07618, EC 1.8.1.4). Catalysed by dihydrolipoyl dehydrogenase: lpdA (CO695_10090).
* Propanoyl-CoA => (S)-Methylmalonyl-CoA. ATP + Propanoyl-CoA + HCO3- <=> ADP + Orthophosphate + (S)-Methylmalonyl-CoA (R01859, EC 6.4.1.3). Catalysed by acetyl-CoA/propionyl-CoA/long-chain acyl-CoA carboxylase, biotin carboxylase, biotin carboxyl carrier protein: CO695_12255.
* 2-Methylbut-2-enoyl-CoA => (2S,3S)-3-Hydroxy-2-methylbutanoyl-CoA. (2S,3S)-3-Hydroxy-2-methylbutanoyl-CoA <=> 2-Methylbut-2-enoyl-CoA + H2O (R04204, EC 4.2.1.17). Catalysed by enoyl-CoA hydratase: CO695_03790; 3-hydroxyacyl-CoA dehydrogenase / enoyl-CoA hydratase / 3-hydroxybutyryl-CoA epimerase: CO695_11510; 3-hydroxyacyl-CoA dehydrogenase / enoyl-CoA hydratase / 3-hydroxybutyryl-CoA epimerase / enoyl-CoA isomerase: CO695_01990.
* (2S,3S)-3-Hydroxy-2-methylbutanoyl-CoA <=> 2-Methylacetoacetyl-CoA. (2S,3S)-3-Hydroxy-2-methylbutanoyl-CoA + NAD+ <=> 2-Methylacetoacetyl-CoA + NADH + H+ (R04203, EC 1.1.1.35). Catalysed by 3-hydroxyacyl-CoA dehydrogenase / enoyl-CoA hydratase / 3-hydroxybutyryl-CoA epimerase: CO695_11510; 3-hydroxyacyl-CoA dehydrogenase / enoyl-CoA hydratase / 3-hydroxybutyryl-CoA epimerase / enoyl-CoA isomerase: CO695_01990.
* 2-Methylacetoacetyl-CoA => Propanoyl-CoA + Acetyl-CoA. Propanoyl-CoA + Acetyl-CoA <=> CoA + 2-Methylacetoacetyl-CoA (R00927, EC 2.3.1.16). Catalysed by acetyl-CoA acyltransferase: CO695_01995, fadI (CO695_11505).
* Acetyl-CoA <=> Acetoacetyl-CoA. 2 Acetyl-CoA <=> CoA + Acetoacetyl-CoA (R00238, EC 2.3.1.16). Catalysed by acetyl-CoA acyltransferase: CO695_01995, fadI.
* 2-Methylprop-2-enoyl-CoA => (S)-3-Hydroxyisobutyryl-CoA. 2-Methylprop-2-enoyl-CoA + H2O <=> (S)-3-Hydroxyisobutyryl-CoA (R04224, EC 4.2.1.17). Catalysed by enoyl-CoA hydratase: CO695_03790; 3-hydroxyacyl-CoA dehydrogenase / enoyl-CoA hydratase / 3-hydroxybutyryl-CoA epimerase: CO695_11510; 3-hydroxyacyl-CoA dehydrogenase / enoyl-CoA hydratase / 3-hydroxybutyryl-CoA epimerase / enoyl-CoA isomerase: CO695_01990.
* 3-Methylcrotonyl-CoA <=> 3-Hydroxyisovaleryl-CoA. 3-Hydroxyisovaleryl-CoA <=> 3-Methylcrotonyl-CoA + H2O (R04137, EC 4.2.1.17). Catalysed by enoyl-CoA hydratase: CO695_03790; 3-hydroxyacyl-CoA dehydrogenase / enoyl-CoA hydratase / 3-hydroxybutyryl-CoA epimerase: CO695_11510; 3-hydroxyacyl-CoA dehydrogenase / enoyl-CoA hydratase / 3-hydroxybutyryl-CoA epimerase / enoyl-CoA isomerase: CO695_01990.
* L-Valine <=> 3-Methyl-2-oxobutanoic acid. L-Valine + 2-Oxoglutarate <=> 3-Methyl-2-oxobutanoic acid + L-Glutamate (R01214, EC 2.6.1.42). Catalysed by branched-chain amino acid aminotransferase: CO695_05665.
* L-Isoleucine <=> (S)-3-Methyl-2-oxopentanoic acid. L-Isoleucine + 2-Oxoglutarate <=> (S)-3-Methyl-2-oxopentanoic acid + L-Glutamate (R02199, EC 2.6.1.42). Catalysed by branched-chain amino acid aminotransferase: CO695_05665.

Name of this pathway: Valine, leucine and isoleucine degradation - Providencia alcalifaciens
KEGG pathway pala00280
Class: Metabolism > Amino acid metabolism
